NAD(+) biosynthesis in Acetivibrio saccincola

Class: Cofactor biosynthesis. Proteins placed by automatic annotation (unreviewed entries).

Sub-pathway: iminoaspartate from L-aspartate (oxidase route)
Step 1 of 1: L-aspartate oxidase (EC 1.4.3.16). Genes: nadB2 (HVS_16260, A0A2K9ER14)
  L-aspartate + O2 = iminosuccinate + H2O2 [RHEA:25876]

Sub-pathway: quinolinate from iminoaspartate
Step 1 of 1: quinolinate synthase (EC 2.5.1.72). Genes: nadA (HVS_16265, A0A2K9E5T9)
  iminosuccinate + dihydroxyacetone phosphate = quinolinate + phosphate + 2 H2O + H(+) [RHEA:25888]

Sub-pathway: nicotinate D-ribonucleotide from quinolinate
Step 1 of 1: nicotinate-nucleotide diphosphorylase (carboxylating) (EC 2.4.2.19). Genes: nadC (HVS_16255, A0A2K9EU78)
  nicotinate beta-D-ribonucleotide + CO2 + diphosphate = quinolinate + 5-phospho-alpha-D-ribose 1-diphosphate + 2 H(+) [RHEA:12733]

Sub-pathway: deamido-NAD(+) from nicotinate D-ribonucleotide
Step 1 of 1: nicotinate-nucleotide adenylyltransferase (EC 2.7.7.18). Genes: nadD (HVS_06335, A0A2K9EGZ2)
  nicotinate beta-D-ribonucleotide + ATP + H(+) = deamido-NAD(+) + diphosphate [RHEA:22860]

Sub-pathway: NAD(+) from deamido-NAD(+) (L-Gln route)
Step 1 of 1: NAD(+) synthase (glutamine-hydrolyzing) (EC 6.3.5.1). Genes: nadE (HVS_02720, A0A2K9DZD5)
  deamido-NAD(+) + L-glutamine + ATP + H2O = L-glutamate + AMP + diphosphate + NAD(+) + H(+) [RHEA:24384]
